Guanine degradation in Stutzerimonas degradans

Class: Purine metabolism. Proteins placed by automatic annotation (unreviewed entries).

Sub-pathway: xanthine from guanine
Step 1 of 1: guanine deaminase (EC 3.5.4.3). Genes: guaD (CXK95_11645, A0A8E2U4H9)
  guanine + H2O + H(+) = xanthine + NH4(+) [RHEA:14665]
